Type IVB secretion/DNA transfer system in Indioceanicola profundi SCSIO 08040

Genome GCF_003568845.1 (Alphaproteobacteria); 1 of 7 orthologous groups present.

- DotG, Type IVB secretion/DNA transfer system protein DotG/IcmE, contains pentapeptide repeats (COG1357): DOL89_RS00715 (WP_119677425.1, 429 aa), DOL89_RS01110 (WP_119677494.1, 460 aa), DOL89_RS01740 (WP_119677602.1, 433 aa), DOL89_RS03055 (WP_119677822.1, 170 aa), DOL89_RS05980 (WP_119680282.1, 434 aa), DOL89_RS12485 (WP_162937484.1, 378 aa)
Not found in this genome: DotC (COG6034), DotD (COG6035), DotE (COG6036), DotF (COG6037), DotH (COG6038), DotN (COG6039)
